# Clade-specific metabolism > Brassicaceae > glucosinolate biosynthesis > benzenic and indolic core structure

Organism: Physcomitrium patens
Source: MapMan bin assignment (PLAZA 5.0)

Clade-specific metabolism > Brassicaceae > glucosinolate biosynthesis > benzenic and indolic core structure > glutathione S-transferase (1):
- LOC112292619 (glutathione S-transferase F9)

Identifier: 30.1.1.6
Parent bin: Clade-specific metabolism > Brassicaceae > glucosinolate biosynthesis
Child terms with annotated genes: Clade-specific metabolism > Brassicaceae > glucosinolate biosynthesis > benzenic and indolic core structure > glutathione S-transferase (1)
